L-lysine biosynthesis via DAP pathway in Paracoccus halophilus

Class: Amino-acid biosynthesis. Proteins placed by automatic annotation (unreviewed entries).

Sub-pathway: (S)-tetrahydrodipicolinate from L-aspartate
Step 1 of 4: aspartate kinase (EC 2.7.2.4). Genes: IT41_09960 (A0A099F1V8)
  L-aspartate + ATP = 4-phospho-L-aspartate + ADP [RHEA:23776]
Step 2 of 4: aspartate-semialdehyde dehydrogenase (EC 1.2.1.11). Genes: asd (IT41_05560, A0A099F6D2)
  L-aspartate 4-semialdehyde + phosphate + NADP(+) = 4-phospho-L-aspartate + NADPH + H(+) [RHEA:24284]
Step 3 of 4: 4-hydroxy-tetrahydrodipicolinate synthase (EC 4.3.3.7). Genes: dapA (IT41_00750, A0A099F892)
  L-aspartate 4-semialdehyde + pyruvate = (2S,4S)-4-hydroxy-2,3,4,5-tetrahydrodipicolinate + H2O + H(+) [RHEA:34171]
Step 4 of 4: 4-hydroxy-tetrahydrodipicolinate reductase (EC 1.17.1.8). Genes: dapB (IT41_05675, A0A099F4N3)
  (S)-2,3,4,5-tetrahydrodipicolinate + NADP(+) + H2O = (2S,4S)-4-hydroxy-2,3,4,5-tetrahydrodipicolinate + NADPH + H(+) [RHEA:35331]
  (S)-2,3,4,5-tetrahydrodipicolinate + NAD(+) + H2O = (2S,4S)-4-hydroxy-2,3,4,5-tetrahydrodipicolinate + NADH + H(+) [RHEA:35323]

Sub-pathway: LL-2,6-diaminopimelate from (S)-tetrahydrodipicolinate (succinylase route)
Step 1 of 3: 2,3,4,5-tetrahydropyridine-2,6-dicarboxylate N-succinyltransferase (EC 2.3.1.117). Genes: dapD (IT41_17040, A0A099EX88)
  (S)-2,3,4,5-tetrahydrodipicolinate + succinyl-CoA + H2O = (S)-2-succinylamino-6-oxoheptanedioate + CoA [RHEA:17325]
Step 3 of 3: succinyl-diaminopimelate desuccinylase (EC 3.5.1.18). Genes: dapE (IT41_08815, A0A099F234), IT41_02230 (A0A099F6Z8)
  N-succinyl-(2S,6S)-2,6-diaminopimelate + H2O = (2S,6S)-2,6-diaminopimelate + succinate [RHEA:22608]

Sub-pathway: DL-2,6-diaminopimelate from LL-2,6-diaminopimelate
Step 1 of 1: diaminopimelate epimerase (EC 5.1.1.7). Genes: dapF (IT41_17600, A0A099EWJ4)
  (2S,6S)-2,6-diaminopimelate = meso-2,6-diaminopimelate [RHEA:15393]

Sub-pathway: L-lysine from DL-2,6-diaminopimelate
Step 1 of 1: diaminopimelate decarboxylase (EC 4.1.1.20). Genes: lysA (IT41_12265, A0A099F075)
  meso-2,6-diaminopimelate + H(+) = L-lysine + CO2 [RHEA:15101]
